Organism: Neisseria meningitidis. Proteins placed by automatic annotation (unreviewed entries).

Other members. Genes: ccoP (CIJ84_07895, E1AA16), ccoP (E1AA24), ccoP (COH52_08125, E1AA51)

Pathway: oxidative phosphorylation (energy metabolism) in Neisseria meningitidis.
